Possible Homo sapiens genes, matched automatically to the figure's text: SM2, CPD, AR, HLA-DRB1

Caption: a Energy diagram for the biosynthesis of vaticahainol B (6) and its epimer (epi-6). b Energy diagram for the biosynthesis of vaticahainol A (7) and its epimer (epi-7). SM starting material, CP complex, TS transition state, INT intermediate, PD product.
Paper: Computation-guided asymmetric total syntheses of resveratrol dimers. Masaya Nakajima, et al. Nat Commun. 2022;13:152. PMC8748746, F2
Pathway figure: DFT calculation of biosynthetic pathway of vaticahainol A and B
